UDP-alpha-D-glucuronate biosynthesis in Caballeronia fortuita

Class: Nucleotide-sugar biosynthesis. Proteins placed by automatic annotation (unreviewed entries).

Sub-pathway: UDP-alpha-D-glucuronate from UDP-alpha-D-glucose
Step 1 of 1: UDP-glucose 6-dehydrogenase (EC 1.1.1.22). Genes: AWB77_01012 (A0A157ZRR6), AWB77_02949 (A0A158BL30)
  UDP-alpha-D-glucose + 2 NAD(+) + H2O = UDP-alpha-D-glucuronate + 2 NADH + 3 H(+) [RHEA:23596]
